L-tryptophan degradation via kynurenine pathway in Sporothrix schenckii ATCC 58251

Class: Amino-acid degradation. Proteins placed by automatic annotation (unreviewed entries).

Sub-pathway: L-kynurenine from L-tryptophan
Step 2 of 2: arylformamidase (EC 3.5.1.9). Genes: HMPREF1624_01155 (U7Q6M3)
  N-formyl-L-kynurenine + H2O = L-kynurenine + formate + H(+) [RHEA:13009]
